Propanoate degradation in Parachlamydia acanthamoebae UV-7

Class: Organic acid metabolism. Proteins placed by automatic annotation (unreviewed entries).

Member: methylisocitrate lyase (EC 4.1.3.30). Genes: prpB (PUV_22470, F8KXJ3)
  (2S,3R)-3-hydroxybutane-1,2,3-tricarboxylate = pyruvate + succinate [RHEA:16809]
